Folate Metabolism in Cephaloticoccus primus CAG34
Subsystem of EMBL GEMs Cephaloticoccus primus CAG34, a genome-scale metabolic model of Cephaloticoccus primus CAG34. It holds 12 reactions and 7 genes.
The model file names no subsystems; reactions are grouped by the subsystem or pathway that their identifiers have in BiGG, VMH, KEGG or MetaCyc, so a group may be only a fragment of its pathway.

- 2-Amino-4-hydroxy-6-(erythro-1,2,3-trihydroxypropyl)dihydropteridine triphosphate + 3 H2O => Dihydroneopterin + 2 H+ + 3 Phosphate in the cytosol. Alkaline phosphatase  Dihydroneopterin (EC 3.1.3.1), encoded by WP_082780698.1.
- Glycolaldehyde + H2O + NAD+ => Glycolate + 2 H+ + NADH in the cytosol. Glycolaldehyde dehydrogenase (EC 1.2.1.21), no gene assigned.
- 7,8-Dihydrofolate + NADP+ <=> NADPH + Folate in the cytosol. Dihydrofolate reductase, encoded by WP_068629155.1.
- NADPH + Folate => 7,8-Dihydrofolate + NADP+ in the cytosol. Folate reductase (EC 1.5.1.3), encoded by WP_068629155.1.
- 5-Formyltetrahydrofolate + H+ => H2O + 5,10-Methenyltetrahydrofolate in the cytosol. Aminomethyltransferase (EC 2.1.2.10), no gene assigned.
- H2O + 5,10-Methenyltetrahydrofolate <=> 10-Formyltetrahydrofolate + H+ in the cytosol. Methenyltetrahydrofolate cyclohydrolase (EC 3.5.4.9), encoded by WP_068629160.1.
- 10-Formyltetrahydrofolate + H2O => Formate + H+ + 5,6,7,8-Tetrahydrofolate in the cytosol. Formyltetrahydrofolate deformylase (EC 3.5.1.10), encoded by WP_068629065.1.
- Glycine + NAD+ + 5,6,7,8-Tetrahydrofolate => CO2 + 5,10-Methylenetetrahydrofolate + NADH + Ammonium in the cytosol. Glycine Cleavage System (EC 2.1.2.10), encoded by WP_068631205.1.
- 5,10-Methylenetetrahydrofolate + NADP+ <=> 5,10-Methenyltetrahydrofolate + NADPH in the cytosol. Methylenetetrahydrofolate dehydrogenase (NADP) (EC 1.5.1.5), encoded by WP_068629160.1.
- H2O + 5,10-Methenyltetrahydrofolate => 5-Formyltetrahydrofolate + H+ in the cytosol. Tetrahydrofolate aminomethyltransferase (EC 2.1.2.10), encoded by WP_068630591.1.
- 2 H+ + 5,10-Methylenetetrahydrofolate + NADH => 5-Methyltetrahydrofolate + NAD+ in the cytosol. 5,10-methylenetetrahydrofolate reductase (NADH) (EC 1.5.1.20), encoded by WP_068630909.1.
- 2 H+ + 5,10-Methylenetetrahydrofolate + NADPH => 5-Methyltetrahydrofolate + NADP+ in the cytosol. 5 10 methylenetetrahydrofolatereductase  NADPH (EC 1.5.1.20), encoded by WP_068630909.1.